AGORA2 Enterococcus avium ATCC 14025: Glycolysis/gluconeogenesis
Organism: Enterococcus avium ATCC 14025
32 reactions and 94 genes.

1. 6-phospho-beta-glucosidase (6PHBG), EC 3.2.1.86
   H2O + Salicin 6-phosphate => 2-(Hydroxymethyl)phenol + D-Glucose 6-phosphate  (cytosol)
   Genes: g.29873.CDS.339 or g.29873.CDS.1919 or g.29873.CDS.1348 or g.29873.CDS.3512 or g.29873.CDS.2854 or g.29873.CDS.839 or g.29873.CDS.2405 or g.29873.CDS.1262 or g.29873.CDS.805 or g.29873.CDS.973 or g.29873.CDS.2864 or g.29873.CDS.597 or g.29873.CDS.2486 or g.29873.CDS.178
   MetaNetX MNXR68225

2. alpha-D-Glucose 6-phosphate ketol-isomerase (G6PI), EC 5.3.1.9
   D-Glucose 6-phosphate <=> beta-D-glucose 6-phosphate  (cytosol)
   Genes: g.29873.CDS.2260 or g.29873.CDS.2662
   MetaNetX MNXR69084

3. beta-D-Glucose 6-phosphate ketol-isomerase (G6PI3), EC 5.3.1.9
   beta-D-glucose 6-phosphate <=> D-Fructose 6-phosphate  (cytosol)
   Genes: g.29873.CDS.2662 or g.29873.CDS.2260
   MetaNetX MNXR82946

4. Phosphofructokinase (PFK), EC 2.7.1.11
   ATP + D-Fructose 6-phosphate => ADP + D-Fructose 1,6-bisphosphate + H+  (cytosol)
   Genes: 1140002.4.2570_22.peg
   MetaNetX MNXR102507

5. Fructose-Bisphosphate Aldolase (FBA), EC 4.1.2.13
   D-Fructose 1,6-bisphosphate <=> Dihydroxyacetone phosphate + Glyceraldehyde 3-phosphate  (cytosol)
   Genes: 1140002.4.1207_5.peg or 1140002.4.1897_5.peg or 1140002.4.2771_5.peg or 1140002.4.3096_5.peg or 1140002.4.4244_5.peg or 1140002.4.4356_5.peg or 1140002.4.4573_5.peg or 1140002.4.4576_5.peg or 1140002.4.629_5.peg or 1140002.4.745_5.peg
   Rhea 14732; KEGG R01068; MetaNetX MNXR99459

6. Triose-Phosphate Isomerase (TPI), EC 5.3.1.1
   Dihydroxyacetone phosphate <=> Glyceraldehyde 3-phosphate  (cytosol)
   Genes: 1140002.4.1759_45.peg or 1140002.4.1888_45.peg or 1140002.4.1890_45.peg or 1140002.4.4249_45.peg or 1140002.4.510_45.peg or 1140002.4.628_45.peg or 1140002.4.744_45.peg
   KEGG R01015; MetaNetX MNXR104918

7. Glyceraldehyde-3-Phosphate Dehydrogenase (GAPD), EC 1.2.1.12, 1.2.1.59
   Glyceraldehyde 3-phosphate + NAD+ + phosphate <=> 3-Phospho-D-glyceroyl phosphate + H+ + NADH  (cytosol)
   Genes: 1140002.4.3912_11.peg or 1140002.4.4251_11.peg
   Rhea 10303; KEGG R01061; MetaNetX MNXR100040

8. Phosphoglycerate Kinase (PGK), EC 2.7.2.3
   3-Phospho-D-glycerate + ATP <=> 3-Phospho-D-glyceroyl phosphate + ADP  (cytosol)
   Genes: 1140002.4.4250_30.peg
   Rhea 14804; KEGG R01512; MetaNetX MNXR102538

9. Fructose-Bisphosphatase (FBP), EC 3.1.3.11
   D-Fructose 1,6-bisphosphate + H2O => D-Fructose 6-phosphate + phosphate  (cytosol)
   Genes: 1140002.4.3429_9.peg
   MetaNetX MNXR99465

10. Glucose-6-Phosphate Isomerase (PGI), EC 5.3.1.9
   D-Glucose 6-phosphate <=> D-Fructose 6-phosphate  (cytosol)
   Genes: 1140002.4.2548_27.peg or 1140002.4.2798_27.peg or 1140002.4.2799_28.peg
   MetaNetX MNXR102535

11. phosphoglucomutase (PGMT2), EC 5.4.2.2
   beta D-Glucose 1-phosphate <=> beta-D-glucose 6-phosphate  (cytosol)
   Genes: (g.29873.CDS.3543 or g.29873.CDS.3600 or g.29873.CDS.1814 or g.29873.CDS.2108 or g.29873.CDS.3688) or (g.29873.CDS.1814 or g.29873.CDS.3600 or g.29873.CDS.3543 or g.29873.CDS.2108 or g.29873.CDS.3688)
   MetaNetX MNXR6562

12. Phosphoglucomutase (PGMT), EC 5.4.2.2, 5.4.2.5, 5.4.2.8
   D-Glucose 1-phosphate <=> D-Glucose 6-phosphate  (cytosol)
   Genes: g.29873.CDS.3086 or (g.29873.CDS.3543 or g.29873.CDS.1814 or g.29873.CDS.3600 or g.29873.CDS.2108 or g.29873.CDS.3688)
   KEGG R08639; MetaNetX MNXR102548

13. Salicin 6 phosphate glucohydrolase (6PHBG2), EC 3.2.1.86
   H2O + Salicin 6-phosphate => 2-(Hydroxymethyl)phenol + beta-D-glucose 6-phosphate  (cytosol)
   Genes: (g.29873.CDS.1919 or g.29873.CDS.1348 or g.29873.CDS.339 or g.29873.CDS.2854 or g.29873.CDS.3512 or g.29873.CDS.839 or g.29873.CDS.2405 or g.29873.CDS.1262 or g.29873.CDS.973 or g.29873.CDS.805 or g.29873.CDS.2486 or g.29873.CDS.597 or g.29873.CDS.2864 or g.29873.CDS.178) or (g.29873.CDS.339 or g.29873.CDS.1348 or g.29873.CDS.1919 or g.29873.CDS.3512 or g.29873.CDS.2854 or g.29873.CDS.2405 or g.29873.CDS.839 or g.29873.CDS.1262 or g.29873.CDS.805 or g.29873.CDS.973 or g.29873.CDS.2864 or g.29873.CDS.597 or g.29873.CDS.2486 or g.29873.CDS.178)
   MetaNetX MNXR54928

14. Arbutin 6-phosphate glucohydrolase (AB6PGH), EC 3.2.1.86
   Arbutin 6-phosphate + H2O => D-Glucose 6-phosphate + Hydroquinone  (cytosol)
   Genes: g.29873.CDS.597 or g.29873.CDS.2864 or g.29873.CDS.2486 or g.29873.CDS.178 or g.29873.CDS.805 or g.29873.CDS.973 or g.29873.CDS.2405 or g.29873.CDS.839 or g.29873.CDS.1262 or g.29873.CDS.339 or g.29873.CDS.1919 or g.29873.CDS.1348 or g.29873.CDS.3512 or g.29873.CDS.2854
   MetaNetX MNXR80352

15. Arbutin 6-phosphate glucohydrolase (AB6PGH2), EC 3.2.1.86
   Arbutin 6-phosphate + H2O => beta-D-glucose 6-phosphate + Hydroquinone  (cytosol)
   Genes: (g.29873.CDS.1262 or g.29873.CDS.839 or g.29873.CDS.2405 or g.29873.CDS.2854 or g.29873.CDS.3512 or g.29873.CDS.1348 or g.29873.CDS.1919 or g.29873.CDS.339 or g.29873.CDS.178 or g.29873.CDS.2486 or g.29873.CDS.2864 or g.29873.CDS.597 or g.29873.CDS.973 or g.29873.CDS.805) or (g.29873.CDS.1262 or g.29873.CDS.2405 or g.29873.CDS.839 or g.29873.CDS.2854 or g.29873.CDS.3512 or g.29873.CDS.1348 or g.29873.CDS.1919 or g.29873.CDS.339 or g.29873.CDS.178 or g.29873.CDS.2486 or g.29873.CDS.2864 or g.29873.CDS.597 or g.29873.CDS.973 or g.29873.CDS.805)
   MetaNetX MNXR79708

16. alcohol dehydrogenase (ethanol) (ALCD2x), EC 1.1.1.1, 1.1.1.71
   Ethanol + NAD+ <=> Acetaldehyde + H+ + NADH  (cytosol)
   Genes: (g.29873.CDS.1716 or g.29873.CDS.3077 or g.29873.CDS.977 or g.29873.CDS.1277 or g.29873.CDS.771 or g.29873.CDS.3938 or g.29873.CDS.159 or g.29873.CDS.1421 or g.29873.CDS.1685) or (g.29873.CDS.1685 or g.29873.CDS.3938 or g.29873.CDS.1421 or g.29873.CDS.159 or g.29873.CDS.977 or g.29873.CDS.771 or g.29873.CDS.1277 or g.29873.CDS.1716 or g.29873.CDS.3077)
   Rhea 25293; KEGG R00754; MetaNetX MNXR95725

17. Aldehyde Dehydrogenase (Acetaldehyde, NAD) (ALDD2x), EC 1.2.1.3, 1.2.1.5
   Acetaldehyde + H2O + NAD+ => Acetate + 2 H+ + NADH  (cytosol)
   Genes: g.29873.CDS.240
   Rhea 25297; KEGG R00710; MetaNetX MNXR95749

18. aldehyde dehydrogenase D glyceraldehyde NAD (ALDD8x)
   D-Glyceraldehyde + H2O + NAD+ => D-glycerate + 2 H+ + NADH  (cytosol)
   Genes: g.29873.CDS.240

19. 6-phospho-beta-glucosidase (BGLA1), EC 3.2.1.86
   6-Phospho-beta-D-glucosyl-(1,4)-D-glucose + H2O => D-Glucose 6-phosphate + D-glucose  (cytosol)
   Genes: (g.29873.CDS.839 or g.29873.CDS.2405 or g.29873.CDS.1262 or g.29873.CDS.1348 or g.29873.CDS.1919 or g.29873.CDS.339 or g.29873.CDS.2854 or g.29873.CDS.3512 or g.29873.CDS.2486 or g.29873.CDS.597 or g.29873.CDS.2864 or g.29873.CDS.178 or g.29873.CDS.973 or g.29873.CDS.805) or (g.29873.CDS.973 or g.29873.CDS.805 or g.29873.CDS.2486 or g.29873.CDS.597 or g.29873.CDS.2864 or g.29873.CDS.178 or g.29873.CDS.1919 or g.29873.CDS.1348 or g.29873.CDS.339 or g.29873.CDS.2854 or g.29873.CDS.3512 or g.29873.CDS.839 or g.29873.CDS.2405 or g.29873.CDS.1262)
   MetaNetX MNXR93692

20. aldose 1-epimerase (glucose), reversible (GALM1r), EC 5.1.3.3
   beta D-glucose <=> D-glucose  (cytosol)
   Genes: g.29873.CDS.1941 or g.29873.CDS.1895
   MetaNetX MNXR93728

21. Hexokinase (D-Glucose:ATP) (HEX1), EC 2.7.1.1, 2.7.1.2
   ATP + D-glucose => ADP + D-Glucose 6-phosphate + H+  (cytosol)
   Genes: 1140002.3.peg.239 or 1140002.3.peg.2848 or 1140002.3.peg.770
   Rhea 17828; KEGG R00299; MetaNetX MNXR100612

22. Enolase (ENO), EC 4.2.1.11
   D-Glycerate 2-phosphate <=> H2O + Phosphoenolpyruvate  (cytosol)
   Genes: 1140002.4.4248_3.peg
   Rhea 10167; KEGG R00658; MetaNetX MNXR97932

23. Pyruvate Kinase (PYK), EC 2.7.1.40
   ADP + H+ + Phosphoenolpyruvate => ATP + Pyruvate  (cytosol)
   Genes: 1140002.4.2571_36.peg
   Rhea 18160; KEGG R00200; MetaNetX MNXR103371

24. L-Lactate Dehydrogenase (LDH_L), EC 1.1.1.27
   L-lactate + NAD+ <=> H+ + NADH + Pyruvate  (cytosol)
   Genes: (g.29873.CDS.4308 or g.29873.CDS.533 or g.29873.CDS.3721 or g.29873.CDS.3781) or (g.29873.CDS.3781 or g.29873.CDS.3721 or g.29873.CDS.533 or g.29873.CDS.4308)
   Rhea 23447; KEGG R00703; MetaNetX MNXR101040

25. Pyruvate,phosphate dikinase. (PPDK), EC 2.7.9.1
   ATP + phosphate + Pyruvate => AMP + H+ + Phosphoenolpyruvate + Diphosphate  (cytosol)
   Genes: g.29873.CDS.1251
   MetaNetX MNXR4389

26. fructose-1-phosphate kinase (FRUK), EC 2.7.1.56
   ATP + D-Fructose 1-phosphate => ADP + D-Fructose 1,6-bisphosphate + H+  (cytosol)
   Genes: 1140002.3.peg.3402 or 1140002.3.peg.4050 or 1140002.3.peg.4485 or 1140002.3.peg.4547
   MetaNetX MNXR2301

27. glucose-1-phosphate adenylyltransferase (GLGC), EC 2.7.7.27
   ATP + D-Glucose 1-phosphate + H+ => ADP alpha-D-glucoside(2-) + Diphosphate  (cytosol)
   Genes: g.29873.CDS.4379 and g.29873.CDS.4126
   MetaNetX MNXR33815

28. ATPD-glucose 6-phosphotransferase (HEXb), EC 2.7.1.1
   ATP + beta D-glucose => ADP + beta-D-glucose 6-phosphate + H+  (cytosol)
   Genes: g.29873.CDS.2285 or g.29873.CDS.1575 or g.29873.CDS.1761
   MetaNetX MNXR5673

29. pyruvate dehydrogenase (dihydrolipoamide) reversible (PDHbr), EC 2.3.1.12
   S-Acetyldihydrolipoamide + CoA <=> Acetyl-CoA + dihydrolipoamide  (cytosol)
   Genes: g.29873.CDS.812 or g.29873.CDS.3661
   MetaNetX MNXR55828

30. pyruvate dehydrogenase (dihydrolipoamide dehydrogenase) (PDHc), EC 1.8.1.4
   dihydrolipoamide + NAD+ => H+ + lipoamide + NADH  (cytosol)
   Genes: g.29873.CDS.134 or g.29873.CDS.3824
   MetaNetX MNXR55548

31. Phosphofructokinase (PFK_2), EC 2.7.1.11
   ATP + D-Tagatose 6-phosphate => ADP + H+ + D-Tagatose 1,6-biphosphate  (cytosol)
   Genes: ((g.29873.CDS.3030 or g.29873.CDS.3102 or g.29873.CDS.4543 or g.29873.CDS.1714 or g.29873.CDS.3525 or g.29873.CDS.1922) and (g.29873.CDS.3102 or g.29873.CDS.4543 or g.29873.CDS.1714 or g.29873.CDS.3030 or g.29873.CDS.3525)) or g.29873.CDS.2316 or (g.29873.CDS.676 or g.29873.CDS.1728) or g.29873.CDS.1769
   MetaNetX MNXR4173

32. Phosphoglycerate Mutase (PGM), EC 5.4.2.1, 5.4.2.11, 5.4.2.12
   D-Glycerate 2-phosphate <=> 3-Phospho-D-glycerate  (cytosol)
   Genes: 1140002.4.214_33.peg or 1140002.4.3695_33.peg
   Rhea 15904; KEGG R01518; MetaNetX MNXR102547

Genes: g.29873.CDS.339, g.29873.CDS.1919, g.29873.CDS.1348, g.29873.CDS.3512, g.29873.CDS.2854, g.29873.CDS.839, g.29873.CDS.2405, g.29873.CDS.1262, g.29873.CDS.805, g.29873.CDS.973, g.29873.CDS.2864, g.29873.CDS.597, g.29873.CDS.2486, g.29873.CDS.178, g.29873.CDS.1716, g.29873.CDS.3077, g.29873.CDS.977, g.29873.CDS.1277, g.29873.CDS.771, g.29873.CDS.3938, g.29873.CDS.159, g.29873.CDS.1421, g.29873.CDS.1685, g.29873.CDS.240, 1140002.4.4248_3.peg, 1140002.4.1207_5.peg, 1140002.4.1897_5.peg, 1140002.4.2771_5.peg, 1140002.4.3096_5.peg, 1140002.4.4244_5.peg, 1140002.4.4356_5.peg, 1140002.4.4573_5.peg, 1140002.4.4576_5.peg, 1140002.4.629_5.peg, 1140002.4.745_5.peg, 1140002.4.3429_9.peg, 1140002.3.peg.3402, 1140002.3.peg.4050, 1140002.3.peg.4485, 1140002.3.peg.4547, g.29873.CDS.2260, g.29873.CDS.2662, g.29873.CDS.1941, g.29873.CDS.1895, 1140002.4.3912_11.peg, 1140002.4.4251_11.peg, g.29873.CDS.4379, g.29873.CDS.4126, 1140002.3.peg.239, 1140002.3.peg.2848, 1140002.3.peg.770, g.29873.CDS.2285, g.29873.CDS.1575, g.29873.CDS.1761, g.29873.CDS.4308, g.29873.CDS.533, g.29873.CDS.3721, g.29873.CDS.3781, g.29873.CDS.812, g.29873.CDS.3661, g.29873.CDS.134, g.29873.CDS.3824, 1140002.4.2570_22.peg, g.29873.CDS.3030, g.29873.CDS.3102, g.29873.CDS.4543, g.29873.CDS.1714, g.29873.CDS.3525, g.29873.CDS.1922, g.29873.CDS.2316, g.29873.CDS.676, g.29873.CDS.1728, g.29873.CDS.1769, 1140002.4.2548_27.peg, 1140002.4.2798_27.peg, 1140002.4.2799_28.peg, 1140002.4.4250_30.peg, 1140002.4.214_33.peg, 1140002.4.3695_33.peg, g.29873.CDS.3086, g.29873.CDS.3543, g.29873.CDS.1814, g.29873.CDS.3600, g.29873.CDS.2108, g.29873.CDS.3688, g.29873.CDS.1251, 1140002.4.2571_36.peg, 1140002.4.1759_45.peg, 1140002.4.1888_45.peg, 1140002.4.1890_45.peg, 1140002.4.4249_45.peg, 1140002.4.510_45.peg, 1140002.4.628_45.peg, 1140002.4.744_45.peg